Organism: Fischerella major NIES-592. Proteins placed by automatic annotation (unreviewed entries).

Member: D-alanine--D-alanine ligase (EC 6.3.2.4). Genes: ddl (NIES592_20110, A0A1U7GUR5)
  2 D-alanine + ATP = D-alanyl-D-alanine + ADP + phosphate + H(+) [RHEA:11224]
Member: UDP-N-acetylmuramate dehydrogenase (EC 1.3.1.98). Genes: murB (NIES592_09700, A0A1U7H0D4)
  UDP-N-acetyl-alpha-D-muramate + NADP(+) = UDP-N-acetyl-3-O-(1-carboxyvinyl)-alpha-D-glucosamine + NADPH + H(+) [RHEA:12248]
Member: glutamate racemase (EC 5.1.1.3). Genes: murI (NIES592_17265, A0A1U7GWI7)
  L-glutamate = D-glutamate [RHEA:12813]
Member: UDP-N-acetylmuramoyl-L-alanine--D-glutamate ligase (EC 6.3.2.9). Genes: murD (NIES592_07690, A0A1U7H1G9)
  UDP-N-acetyl-alpha-D-muramoyl-L-alanine + D-glutamate + ATP = UDP-N-acetyl-alpha-D-muramoyl-L-alanyl-D-glutamate + ADP + phosphate + H(+) [RHEA:16429]
Member: UDP-N-acetylglucosamine 1-carboxyvinyltransferase (EC 2.5.1.7). Genes: murA (NIES592_14865, A0A1U7GY55)
  phosphoenolpyruvate + UDP-N-acetyl-alpha-D-glucosamine = UDP-N-acetyl-3-O-(1-carboxyvinyl)-alpha-D-glucosamine + phosphate [RHEA:18681]
Member: UDP-N-acetylmuramate--L-alanine ligase (EC 6.3.2.8). Genes: murC (NIES592_09695, A0A1U7H0C5)
  UDP-N-acetyl-alpha-D-muramate + L-alanine + ATP = UDP-N-acetyl-alpha-D-muramoyl-L-alanine + ADP + phosphate + H(+) [RHEA:23372]
Member: UDP-N-acetylmuramoyl-L-alanyl-D-glutamate--2,6-diaminopimelate ligase (EC 6.3.2.13). Genes: murE (NIES592_19850, A0A1U7GV21)
  UDP-N-acetyl-alpha-D-muramoyl-L-alanyl-D-glutamate + meso-2,6-diaminopimelate + ATP = UDP-N-acetyl-alpha-D-muramoyl-L-alanyl-gamma-D-glutamyl-meso-2,6-diaminopimelate + ADP + phosphate + H(+) [RHEA:23676]
Member: peptidoglycan glycosyltransferase (EC 2.4.99.28). Genes: rodA (NIES592_17020, A0A1U7GWE0)
  [GlcNAc-(1->4)-Mur2Ac(oyl-L-Ala-gamma-D-Glu-L-Lys-D-Ala-D-Ala)](n)-di-trans,octa-cis-undecaprenyl diphosphate + beta-D-GlcNAc-(1->4)-Mur2Ac(oyl-L-Ala-gamma-D-Glu-L-Lys-D-Ala-D-Ala)-di-trans,octa-cis-undecaprenyl diphosphate = [GlcNAc-(1->4)-Mur2Ac(oyl-L-Ala-gamma-D-Glu-L-Lys-D-Ala-D-Ala)](n+1)-di-trans,octa-cis-undecaprenyl diphosphate + di-trans,octa-cis-undecaprenyl diphosphate + H(+) [RHEA:23708]
Member: UDP-N-acetylmuramoyl-tripeptide--D-alanyl-D-alanine ligase (EC 6.3.2.10). Genes: murF (NIES592_18495, A0A1U7GVU8)
  D-alanyl-D-alanine + UDP-N-acetyl-alpha-D-muramoyl-L-alanyl-gamma-D-glutamyl-meso-2,6-diaminopimelate + ATP = UDP-N-acetyl-alpha-D-muramoyl-L-alanyl-gamma-D-glutamyl-meso-2,6-diaminopimeloyl-D-alanyl-D-alanine + ADP + phosphate + H(+) [RHEA:28374]
Member: phospho-N-acetylmuramoyl-pentapeptide-transferase (EC 2.7.8.13). Genes: mraY (NIES592_18725, A0A1U7GVU0)
  UDP-N-acetyl-alpha-D-muramoyl-L-alanyl-gamma-D-glutamyl-meso-2,6-diaminopimeloyl-D-alanyl-D-alanine + di-trans,octa-cis-undecaprenyl phosphate = di-trans,octa-cis-undecaprenyl diphospho-N-acetyl-alpha-D-muramoyl-L-alanyl-D-glutamyl-meso-2,6-diaminopimeloyl-D-alanyl-D-alanine + UMP [RHEA:28386]
Member: undecaprenyldiphospho-muramoylpentapeptide beta-N-acetylglucosaminyltransferase (EC 2.4.1.227). Genes: murG (NIES592_15630, A0A1U7GXS1)
  di-trans,octa-cis-undecaprenyl diphospho-N-acetyl-alpha-D-muramoyl-L-alanyl-D-glutamyl-meso-2,6-diaminopimeloyl-D-alanyl-D-alanine + UDP-N-acetyl-alpha-D-glucosamine = di-trans,octa-cis-undecaprenyl diphospho-[N-acetyl-alpha-D-glucosaminyl-(1->4)]-N-acetyl-alpha-D-muramoyl-L-alanyl-D-glutamyl-meso-2,6-diaminopimeloyl-D-alanyl-D-alanine + UDP + H(+) [RHEA:31227]
Member: lipid II isoglutaminyl synthase (glutamine-hydrolyzing) (EC 6.3.5.13); glutaminase (EC 3.5.1.2). Genes: gatD (NIES592_01330, A0A1U7H4Y2)
  beta-D-GlcNAc-(1->4)-Mur2Ac(oyl-L-Ala-gamma-D-Glu-L-Lys-D-Ala-D-Ala)-di-trans,octa-cis-undecaprenyl diphosphate + L-glutamine + ATP + H2O = beta-D-GlcNAc-(1->4)-Mur2Ac(oyl-L-Ala-D-isoglutaminyl-L-Lys-D-Ala-D-Ala)-di-trans,octa-cis-undecaprenyl diphosphate + L-glutamate + ADP + phosphate + H(+) [RHEA:57928]
  L-glutamine + H2O = L-glutamate + NH4(+) [RHEA:15889]
Member: lipid II isoglutaminyl synthase (glutamine-hydrolyzing) (EC 6.3.5.13). Genes: murT (NIES592_14890, A0A1U7GYA9)
  beta-D-GlcNAc-(1->4)-Mur2Ac(oyl-L-Ala-gamma-D-Glu-L-Lys-D-Ala-D-Ala)-di-trans,octa-cis-undecaprenyl diphosphate + L-glutamine + ATP + H2O = beta-D-GlcNAc-(1->4)-Mur2Ac(oyl-L-Ala-D-isoglutaminyl-L-Lys-D-Ala-D-Ala)-di-trans,octa-cis-undecaprenyl diphosphate + L-glutamate + ADP + phosphate + H(+) [RHEA:57928]
  beta-D-GlcNAc-(1->4)-Mur2Ac(oyl-L-Ala-gamma-D-Glu-L-Lys-D-Ala-D-Ala)-di-trans,octa-cis-undecaprenyl diphosphate + ATP = beta-D-GlcNAc-(1->4)-Mur2Ac(oyl-L-Ala-gamma-D-O-P-Glu-L-Lys-D-Ala-D-Ala)-di-trans,octa-cis-undecaprenyl diphosphate + ADP [RHEA:59488]
  beta-D-GlcNAc-(1->4)-Mur2Ac(oyl-L-Ala-gamma-D-O-P-Glu-L-Lys-D-Ala-D-Ala)-di-trans,octa-cis-undecaprenyl diphosphate + NH4(+) = beta-D-GlcNAc-(1->4)-Mur2Ac(oyl-L-Ala-D-isoglutaminyl-L-Lys-D-Ala-D-Ala)-di-trans,octa-cis-undecaprenyl diphosphate + phosphate + H(+) [RHEA:57932]
Other members. Genes: murJ (NIES592_21190, A0A1U7GU80), NIES592_19410 (A0A1U7GVC3), NIES592_16620 (A0A1U7GWZ3), NIES592_04575 (A0A1U7H2K9), NIES592_04570 (A0A1U7H2R3)

Pathway: peptidoglycan biosynthesis (cell wall biogenesis) in Fischerella major NIES-592.
